5-phospho-alpha-D-ribose 1-diphosphate biosynthesis in Allobosea lupini

Class: Metabolic intermediate biosynthesis. Proteins placed by automatic annotation (unreviewed entries).

Sub-pathway: 5-phospho-alpha-D-ribose 1-diphosphate from D-ribose 5-phosphate (route I)
Step 1 of 1: ribose-phosphate diphosphokinase (EC 2.7.6.1). Genes: prs (SAMN04515666_107282, A0A1H7VUV9)
  D-ribose 5-phosphate + ATP = 5-phospho-alpha-D-ribose 1-diphosphate + AMP + H(+) [RHEA:15609]

Sub-pathway: 5-phospho-alpha-D-ribose 1-diphosphate from D-ribose 5-phosphate (route II)
Step 3 of 3: ribose 1,5-bisphosphate phosphokinase (EC 2.7.4.23); thymidine phosphorylase (EC 2.4.2.4). Genes: phnN (SAMN04515666_104279, A0A1H7R7Y7)
  alpha-D-ribose 1,5-bisphosphate + ATP = 5-phospho-alpha-D-ribose 1-diphosphate + ADP [RHEA:20109]
  thymidine + phosphate = 2-deoxy-alpha-D-ribose 1-phosphate + thymine [RHEA:16037]

Not placed at a step:
Member: phosphopentomutase (EC 5.4.2.7). Genes: deoB (SAMN04515666_103544, A0A1H7PMV6)
  alpha-D-ribose 1-phosphate = D-ribose 5-phosphate [RHEA:18793]
  2-deoxy-alpha-D-ribose 1-phosphate = 2-deoxy-D-ribose 5-phosphate [RHEA:27658]
